Organism: Proteiniphilum saccharofermentans. Proteins placed by automatic annotation (unreviewed entries).

Other members. Genes: punA (PSM36_2819, A0A1R3TCA2)

Pathway: purine nucleoside salvage (purine metabolism) in Proteiniphilum saccharofermentans.
